EMBL GEMs Alistipes inops 627: Alanine and Aspartate Metabolism
Organism: Alistipes inops 627
6 reactions and 5 genes.
The model file names no subsystems; reactions are grouped by the subsystem or pathway that their identifiers have in BiGG, VMH, KEGG or MetaCyc, so a group may be only a fragment of its pathway.

1. Alanine racemase, EC 5.1.1.1
   L-Alanine <-> D-Alanine  (cytosol)
   Genes: WP_035472202.1

2. L-alanine transaminase, EC 2.6.1.2
   2-Oxoglutarate + L-Alanine <-> L-Glutamate + Pyruvate  (cytosol)
   Genes: WP_022064080.1 or WP_022064349.1

3. Aspartate transaminase, EC 2.6.1.1
   2-Oxoglutarate + L-Aspartate <-> L-Glutamate + Oxaloacetate  (cytosol)
   Genes: WP_022064349.1

4. L-asparaginase, EC 3.5.1.38
   L-Asparagine + H2O -> L-Aspartate + Ammonium  (cytosol)
   Genes: WP_035471130.1

5. L-aspartase, EC 4.3.1.1
   L-Aspartate -> Fumarate + Ammonium  (cytosol)
   Genes: WP_022063739.1

6. L-asparaginase, EC 3.5.1.38
   L-Asparagine + H2O -> L-Aspartate + Ammonium  (periplasm)
   Genes: WP_035471130.1

Genes: WP_035472202.1, WP_022064080.1, WP_022064349.1, WP_035471130.1, WP_022063739.1